Carbohydrate-active enzymes of one genome, by CAZy family (JGI protein ids).
Glycoside Hydrolases (GH) in 385 proteins; GlycosylTransferases (GT) in 114 proteins; Polysaccharide Lyases (PL) in 43 proteins; Carbohydrate Esterases (CE) in 61 proteins; Auxiliary Activitys (AA) in 123 proteins; Carbohydrate-Binding Modules (CBM) in 95 proteins

GH1
  1018961
  1012789
  1018312
  1015053
GH2
  1008313
  1017260
  1014308
  1021895
  1010556
  1008666
  1020755
GH3
  1020444
  1010812
  1011451
  1017926
  1020592
  1014120
  1013824
  1022469
  1022460
  1008492
  1013220
  1022565
  1017656
  1018324
  1015290
  1021279
  1021884
  1019627
  1010662
  1014524
  1016359
  1014248
  1009739
  1008490
  1022372
  1013067
  1009577
  1014155
  1020342
  1021292
GH5
  1018571
  1010084
  1013336
  1022221
  1021018
  1021977
  1011708
  1019326
  1018747
  1008322
  1014348
  1013521
  1009240
  1020135
  1013928
  1010370
  1008339
  1014728
GH6
  1020326
  1017705
  1011609
GH7
  1015232
  1016778
  1012028
  1020740
  1009624
  1012130
GH7+CBM1
  1009817
GH10
  1015017
  1008525
  1010246
  1018858
GH10+CBM1
  1013819
  1021319
GH11
  1009685
  1018146
  1020723
  1019742
GH12
  1016530
  1010257
  1018496
  1020786
  1015650
  1014390
  1009870
GH13
  1014372
  1015751
  1016558
  1014907
  1018888
  1009592
  1020608
  1011753
  1009902
  1021729
GH13+GH133
  1009608
GH13+GT5
  1016557
  1013263
GH15
  1020602
GH15+CBM20
  1011768
  1021594
GH16
  1019015
  1020590
  1008994
  1013192
  1011016
  1017928
  1016374
  1011037
  1015566
  1015284
  1016601
  1016242
  1013398
  1014488
  1010640
  1018708
  1011307
  1015929
  1011448
  1017333
GH17
  1017065
  1016570
  1011813
  1021277
  1021704
  1008876
  1018197
GH18
  1017445
  1018750
  1009761
  1012521
  1019654
  1018416
  1020611
  1013392
  1013082
  1011053
  1020957
GH18+CBM18
  1019685
GH18+CBM18+GH18
  1020030
GH20
  1011926
  1014703
  1020317
GH27
  1009368
  1017645
  1017196
  1017053
GH27+CBM35
  1019396
  1020471
GH28
  1017632
  1020027
  1016460
  1013425
  1021531
  1011508
  1012546
  1014429
  1021281
  1010636
  1020622
  1015132
  1021839
  1020310
  1009787
  1015688
  1022600
GH29
  1014841
  1009829
GH30
  1019716
  1019826
GH31
  1021101
  1017070
  1008491
  1016970
  1010231
  1008951
  1019657
  1015176
  1011461
GH32
  1016945
  1017488
  1012033
GH33
  1009767
GH35
  1015966
  1010890
  1012690
  1013728
  1009786
  1011143
  1008476
  1015025
GH36
  1013547
  1008387
  1021365
GH37
  1009950
  1020438
GH38
  1021539
  1011979
  1011098
GH39
  1016973
  1020587
GH43
  1021941
  1014282
  1018368
  1015910
  1010000
  1014844
  1018640
  1015104
  1010252
  1019287
  1019082
  1014955
  1011904
  1014845
GH43+CBM35
  1016802
  1008641
  1008950
GH43+CBM6
  1016537
  1017239
  1010280
GH43+CBM91
  1009832
  1020312
  1019851
  1021747
  1019850
  1010881
  1016528
  1011374
  1014072
  1010167
  1012688
  1011212
  1013792
  1019390
GH43+CBMnc
  1021314
  1015273
GH43+GH43
  1017849
GH45
  1015877
GH47
  1010324
  1021339
  1018914
  1018786
  1009244
  1021354
  1012830
  1016129
  1013031
  1018739
GH51
  1017622
  1010323
  1012297
  1011165
GH53
  1009125
  1013839
  1012187
GH54+CBM42
  1018457
GH55
  1020916
  1020890
  1008647
  1019728
GH55+CBM50
  1014323
GH62
  1020127
GH63
  1016417
  1008391
GH64
  1017929
GH67
  1017941
GH71
  1021898
  1016755
  1016192
  1021899
GH71+CBM24+CBM24
  1019160
GH71+CBM24+CBM24+CBM24
  1021745
GH72
  1017955
  1013702
  1021393
GH72+CBM43
  1022498
GH74
  1012655
GH74+CBM1
  1008311
GH75
  1018746
GH76
  1017613
  1019113
  1020390
  1019075
  1011584
  1017766
  1010077
  1018299
  1009631
  1021948
GH78
  1009084
  1021840
  1018323
  1013611
  1012958
  1010146
  1009900
  1017470
  1011825
  1016335
  1021332
  1011747
  1017560
  1019619
  1012545
GH79
  1012846
  1011355
  1010225
  1022452
GH81
  1015734
  1008348
GH88
  1020476
  1016048
  1017197
GH92
  1009148
  1009757
  1011300
  1021061
  1021968
GH93
  1016783
  1015166
  1011937
  1009785
GH95
  1020369
  1013787
GH105
  1020686
  1022062
  1011454
  1016758
  1012777
GH106
  1008386
GH115
  1013393
  1021537
  1017510
GH125
  1011524
  1009149
  1014670
GH127
  1008388
  1020905
GH128
  1017639
  1013086
  1014859
  1013314
  1017741
GH131
  1012001
  1013945
GH132
  1018381
  1015312
GH135
  1014319
GH142
  1008800
GH146
  1016245
GH152
  1010045
GH154
  1013809
  1020478
  1009555
GH172
  1020189
GHnc
  1009922
  1020618
  1012093
  1015965
  1014137
  1017648
  1022455
  1013884
  1013666
  1019966
  1017072
GT1
  1015227
  1019659
  1011388
  1009680
  1021449
  1014225
  1010929
  1016207
  1015274
  1020131
  1009842
  1019660
  1022012
  1009915
  1009308
  1009183
  1012102
  1021328
  1009353
  1022613
GT2
  1010584
  1015700
  1021586
  1009452
  1011723
  1009024
  1020908
  1018495
  1013618
  1017301
  1015884
  1016532
  1021587
  1013466
  1019265
  1014471
  1009976
  1022107
GT3
  1010123
GT4
  1022073
  1021660
  1017233
  1014742
  1016177
GT8
  1017032
  1013270
  1019089
  1010033
  1015054
  1016791
GT15
  1021476
  1019344
  1017252
  1015511
  1021170
GT17
  1009952
  1010840
GT20
  1022360
  1012745
  1017912
GT21
  1015402
GT22
  1018780
  1019204
  1013580
  1015747
  1018896
GT24
  1013454
GT31
  1016769
  1014031
GT32
  1018081
  1019039
  1008682
GT33
  1015182
GT34
  1017215
  1013193
GT35
  1013045
GT39
  1018932
  1016863
  1008869
GT41
  1016859
GT48
  1018199
GT50
  1012259
GT55
  1010608
GT57
  1017527
  1011913
GT58
  1017244
GT59
  1009028
GT61
  1011646
GT62
  1017825
  1013886
  1021621
GT66
  1009420
GT69
  1020788
  1019483
  1008867
  1008964
GT71
  1016360
  1014078
  1013683
GT76
  1015282
GT90
  1013002
  1008577
  1010262
  1019410
  1018697
  1021250
GTnc
  1016680
  1011449
  1014377
  1015202
  1010450
  1019509
PL1
  1009572
  1014140
  1018080
  1018236
  1019338
  1022530
  1014473
  1009773
  1009065
  1016368
  1019786
PL1+CBM1
  1018849
  1012434
PL3
  1010887
  1022406
  1011509
  1014480
  1016595
  1008331
  1011578
  1017850
  1010224
  1021021
  1009923
  1008906
  1018232
PL4
  1012441
  1019787
  1009958
  1017156
  1020392
  1022581
PL9
  1019769
  1021573
  1013333
PL11
  1011416
PL20
  1014468
PL26
  1020758
PL26+GH47
  1015140
PL27
  1011470
PL42
  1017506
  1020290
CE1
  1013281
  1009326
  1018860
CE1+CBM1
  1013510
  1012661
CE3
  1014349
  1012645
CE4
  1009693
  1021809
  1016019
  1021011
  1017444
  1013122
CE4+CBM18+CBM18
  1021838
CE5
  1013489
  1021055
  1008397
  1017363
  1014829
  1014830
  1011737
  1021453
  1018252
  1009831
  1009849
  1010238
  1012094
  1017001
  1022273
  1011551
  1008377
CE5+CBM24+CBM24
  1010227
CE8
  1018162
  1016030
  1015131
  1018244
CE8+PL1
  1013696
CE9
  1008489
CE12
  1009677
  1014001
  1013832
  1021151
  1020880
CE15
  1012485
CE16
  1008443
  1011608
  1012430
  1017768
CEnc
  1020116
  1017966
  1016952
  1022454
  1010893
  1021819
  1013134
  1011600
AA1
  1016461
  1016263
  1008904
  1021187
  1010885
  1012603
  1013740
  1014530
  1021944
  1022513
  1013722
  1014749
  1020941
  1013542
  1021853
  1020896
  1014650
  1015275
  1021943
AA2
  1017145
  1010684
  1012375
  1013156
  1014077
  1022264
AA3
  1012656
  1010230
  1018328
  1019797
  1008842
  1014106
  1011565
  1008912
  1019814
  1010470
  1009894
  1016672
  1011572
  1008432
  1020365
  1008762
  1019775
  1014286
  1009034
  1011827
  1010941
  1013695
  1018545
  1016676
  1014912
  1021868
  1022384
  1010164
  1013221
  1019465
  1022568
  1017425
  1022445
  1021896
  1013241
  1016445
  1013823
  1012029
  1013490
AA4
  1019223
  1020468
  1020067
  1020731
AA5
  1009268
  1017320
  1008589
  1009039
AA6
  1020505
AA7
  1014313
  1011329
  1014301
AA8
  1022300
AA8+AA12
  1017153
AA8+AA3
  1014911
  1010272
AA8+AA3+CBM1
  1018369
AA9
  1021074
  1015143
  1008608
  1017078
  1011500
  1016600
  1012006
  1019096
  1016459
  1019299
  1018794
  1020268
  1014714
  1009668
  1011356
  1016027
  1019717
  1021075
  1017126
  1012653
  1016967
AA9+CBM1
  1018064
  1011220
  1020134
AA9+CBM18
  1015117
AA11
  1008820
  1022106
  1016877
  1016397
  1014385
AA12
  1012707
  1016238
  1009500
AA13+CBM20
  1009781
AA14
  1016954
AA16
  1016964
  1017723
  1013650
CBM1
  1012541
  1018427
CBM1+CE16
  1010414
CBM1+GH5
  1021000
  1011372
  1017430
  1011337
CBM1+GH6
  1022510
CBM18
  1019981
CBM18+CBM18+CBM18+CBM18+CBM18+CBM18
  1010695
CBM18+CBM18+CBM18+CE4
  1019912
CBM18+CBM18+GH18
  1014322
  1010694
CBM18+CE4+CBM18+CBM18
  1015699
  1015701
CBM18+CE4+CBM18+CBM18+CBM18+CBM18+CBM18+CBM18
  1015559
CBM18+GH16
  1015809
CBM18+GH18
  1013842
  1018464
  1012167
CBM21
  1013768
CBM35+GH26
  1020324
CBM48
  1013759
CBM48+GH13
  1016882
CBM50
  1019595
  1008448
  1011371
  1016221
  1009860
  1012166
  1021744
CBM50+CBM18+CBM18+CBM24
  1020889
CBM50+CBM50
  1013841
  1017135
  1012628
  1008304
CBM50+CBM50+CBM18+GH18
  1009877
CBM50+CBM50+CBM50
  1009875
  1019982
CBM50+CBM50+CBM50+CBM50
  1013840
CBM63
  1016542
  1010294
CBMnc
  1016325

Together, these records describe Colletotrichum nymphaeae SA-01 (Colny1).